Organism: Geobacillus thermopakistaniensis. Proteins placed by automatic annotation (unreviewed entries).

Member: acyl phosphate:glycerol-3-phosphate acyltransferase (EC 2.3.1.275). Genes: plsY (T260_19190, A0A7U9J7E3)
  an acyl phosphate + sn-glycerol 3-phosphate = a 1-acyl-sn-glycero-3-phosphate + phosphate [RHEA:34075]
Member: phosphate acyltransferase (EC 2.3.1.274). Genes: plsX (T260_09735, A0A7U9JAZ5)
  a fatty acyl-[ACP] + phosphate = an acyl phosphate + holo-[ACP] [RHEA:42292]

Pathway: phospholipid metabolism (lipid metabolism) in Geobacillus thermopakistaniensis.
